L-phenylalanine biosynthesis in Gigaspora margarita

Class: Amino-acid biosynthesis. Proteins placed by automatic annotation (unreviewed entries).

Other members. Genes: F8M41_007761 (A0A8H3X736)
